Organism: Eragrostis curvula
Source: MapMan bin assignment (PLAZA 5.0)

Genes assigned to this bin (2):
- EJB05_06654
- EJB05_06661

MapMan bin: DNA damage response > DNA damage sensing and signalling > DNA damage checkpoint activation > 9-1-1 DNA damage sensor complex > component RAD9
Identifier: 14.1.3.2.1
Parent bin: DNA damage response > DNA damage sensing and signalling > DNA damage checkpoint activation > 9-1-1 DNA damage sensor complex
